L-kynurenine degradation in Marinobacterium lacunae

Class: Amino-acid degradation. Proteins placed by automatic annotation (unreviewed entries).

Sub-pathway: L-alanine and anthranilate from L-kynurenine
Step 1 of 1: kynureninase (EC 3.7.1.3). Genes: kynU (ADIMK_0459, A0A081G3Z7)
  L-kynurenine + H2O = anthranilate + L-alanine + H(+) [RHEA:16813]
  3-hydroxy-L-kynurenine + H2O = 3-hydroxyanthranilate + L-alanine + H(+) [RHEA:25143]
